DNA damage response > homologous recombination repair (HR) > DNA resection MRE11-RAD50-NBS1 (MRN) complex > component RAD50
Setaria viridis, MapMan bin assignment (PLAZA 5.0)

Identifier: 14.3.3.2
Parent bin: DNA damage response > homologous recombination repair (HR) > DNA resection MRE11-RAD50-NBS1 (MRN) complex

Genes assigned to this bin (1):
- LOC117852007 (DNA repair protein RAD50)
